Organism: Acer truncatum
Source: MapMan bin assignment (PLAZA 5.0)

Replication host factor (2):
Atru.chr10.2186, Atru.chr11.1084

Replication host factor (1):
Atru.chr6.1767

Replication host factor (1):
Atru.chr6.1763

Small GTPase (3):
Atru.chr1.2002, Atru.chr5.2334, Atru.chr3.1014

MapMan bin: External stimuli response > virus > tobamovirus multiplication
Identifier: 26.11.2
Parent bin: External stimuli response > virus
Child terms with annotated genes: External stimuli response > virus > tobamovirus multiplication > replication host factor (TOM1) (2); External stimuli response > virus > tobamovirus multiplication > replication host factor (TOM2A) (1); External stimuli response > virus > tobamovirus multiplication > replication host factor (TOM2B) (1); External stimuli response > virus > tobamovirus multiplication > small GTPase (ARL8) (3)
